Ubiquitin mediated proteolysis - Montipora foliosa
KEGG pathway mfoo04120
Organism: Montipora foliosa (Eukaryotes > Animals > other Eumetazoa > Cnidarians)
Projected from a reference pathway through KEGG orthologs, so not all of it need apply to this organism.
Only part of this genome's gene assignments is listed here.
Class: Genetic Information Processing > Folding, sorting and degradation

Genes
- 137992614: ubiquitin-conjugating enzyme E2 R [K02207; EC 2.3.2.23]
- 137981505: ubiquitin-large subunit ribosomal protein L40e [K02927]
- 137978877: ubiquitin-small subunit ribosomal protein S27Ae [K02977]
- 138003877: S-phase kinase-associated protein 1 [K03094]
- 137981094: TNF receptor-associated factor 4-like [K03175; EC 2.3.2.27]
- 137998915: TNF receptor-associated factor 4-like [K03175; EC 2.3.2.27]
- 138000986: TNF receptor-associated factor 6-like [K03175; EC 2.3.2.27]
- 138000668: ubiquitin-activating enzyme E1 [K03178; EC 6.2.1.45]
- 138012458: cullin 1 [K03347]
- 137980424: anaphase-promoting complex subunit 1-like isoform X1 [K03348]
- 137993434: anaphase-promoting complex subunit 2 [K03349]
- 137985005: anaphase-promoting complex subunit 3 [K03350]
- 137985662: anaphase-promoting complex subunit 5 [K03352]
- 137973284: anaphase-promoting complex subunit 6 [K03353]
- 137974616: anaphase-promoting complex subunit 7 [K03354]
- 138006534: anaphase-promoting complex subunit 8 [K03355]
- 137972101: anaphase-promoting complex subunit 10 [K03357]
- 138006810: F-box and WD-40 domain protein 1/11 [K03362]
- 137973288: LOW QUALITY PROTEIN: cell division cycle protein 20 homolog [K03363]
- 137973340: cell division cycle 20-like protein 1, cofactor of APC complex [K03364]
- 137998916: E3 ubiquitin-protein ligase RBX1 [K03868; EC 2.3.2.32]
- 137983509: cullin 3 [K03869]
- 138012793: cullin 2 [K03870]
- 137975812: elongin-C [K03872]
- 137974811: elongin-B [K03873]
- 137972974: F-box and leucine-rich repeat protein 1 (S-phase kinase-associated protein 2) [K03875]
- 137972995: mitogen-activated protein kinase kinase kinase 1 [K04416; EC 2.7.11.25]
- 137980411: E3 ubiquitin-protein ligase SIAH1 [K04506; EC 2.3.2.27]
- 137975448: ubiquitin-conjugating enzyme E2 L3 [K04552; EC 2.3.2.23]
- 137997618: ubiquitin-conjugating enzyme E2 J2 [K04554; EC 2.3.2.23]
- 137984272: ubiquitin-conjugating enzyme E2 G2 [K04555; EC 2.3.2.23]
- 137996545: parkin [K04556; EC 2.3.2.31]
- 137999502: ubiquitin-conjugating enzyme (huntingtin interacting protein 2) [K04649; EC 2.3.2.23]
- 137985641: suppressor of cytokine signaling 3 [K04696]
- 137993174: E3 SUMO-protein ligase PIAS1 [K04706; EC 2.3.2.-]
- 137999058: E3 ubiquitin-protein ligase Itchy [K05632; EC 2.3.2.26]
- 137999047: NEDD4-like E3 ubiquitin-protein ligase WWP1 [K05633; EC 2.3.2.26]
- 137975051: ubiquitin-conjugating enzyme E2 C [K06688; EC 2.3.2.23]
- 138007488: ubiquitin-conjugating enzyme E2 D [K06689; EC 2.3.2.23]
- 138007289: Rho-related BTB domain-containing protein 1/2 [K07868]
- 137969616: STIP1 homology and U-box containing protein 1 [K09561; EC 2.3.2.27]
- 137992925: E3 ubiquitin-protein ligase RFWD2 [K10143; EC 2.3.2.27]
- 138009068: RING finger and CHY zinc finger domain-containing protein 1-like [K10144; EC 2.3.2.27]
- 137984622: F-box/WD repeat-containing protein 7-like isoform X1 [K10260]
- 137993082: F-box/WD repeat-containing protein 7-like [K10260]
- 138008097: F-box/WD repeat-containing protein 7-like isoform X1 [K10260]
- 138011595: uncharacterized protein [K10260]
- 137975704: F-box and WD-40 domain protein 8 [K10264]
- 137997022: DNA excision repair protein ERCC-8 [K10570]
- 137991998: de-etiolated-1 [K10571]
- 137999587: ubiquitin-conjugating enzyme E2 A [K10573; EC 2.3.2.23]
- 137977706: ubiquitin-conjugating enzyme E2 G1 [K10575; EC 2.3.2.23]
- 138011372: ubiquitin-conjugating enzyme E2 H [K10576; EC 2.3.2.23]
- 137996431: ubiquitin-conjugating enzyme E2 J1 [K10578; EC 2.3.2.23]
- 137970223: NEDD8-conjugating enzyme Ubc12-like [K10579; EC 2.3.2.34]
- 138002760: uncharacterized protein [K10579; EC 2.3.2.34]
- 138011204: ubiquitin-conjugating enzyme E2 N [K10580; EC 2.3.2.23]
- 137969371: ubiquitin-conjugating enzyme E2 S [K10583; EC 2.3.2.23]
- 137973839: ubiquitin-conjugating enzyme E2 U [K10584; EC 2.3.2.23]
- 137978382: baculoviral IAP repeat-containing protein 6 (apollon) [K10586; EC 2.3.2.23]
- 138000551: ubiquitin-protein ligase E3 A [K10587; EC 2.3.2.26]
- 137974643: ubiquitin-protein ligase E3 B [K10588; EC 2.3.2.26]
- 137973736: ubiquitin-protein ligase E3 C [K10589; EC 2.3.2.26]
- 137982047: E3 ubiquitin-protein ligase TRIP12 [K10590; EC 2.3.2.26]
- 137992985: E3 ubiquitin-protein ligase NEDD4 [K10591; EC 2.3.2.26]
- 138010892: E3 ubiquitin-protein ligase HUWE1 [K10592; EC 2.3.2.26]
- 138003710: E3 ubiquitin-protein ligase EDD1 [K10593; EC 2.3.2.26]
- 138000649: E3 ubiquitin-protein ligase HERC2 [K10595; EC 2.3.2.26]
- 137985668: ubiquitin conjugation factor E4 A [K10596; EC 2.3.2.27]
- 137997384: ubiquitin conjugation factor E4 B [K10597; EC 2.3.2.27]
- 137976060: RING-type E3 ubiquitin-protein ligase PPIL2-like [K10598; EC 5.2.1.8]
- 137975767: pre-mRNA-processing factor 19-like [K10599; EC 2.3.2.27]
- 138007336: U-box domain-containing protein 5 [K10600; EC 2.3.2.27]
- 137980275: E3 ubiquitin-protein ligase synoviolin [K10601; EC 2.3.2.27]
- 137980277: E3 ubiquitin-protein ligase FANCL [K10606; EC 2.3.2.27]
- 137977861: tripartite motif-containing protein 37 [K10608; EC 2.3.2.27]
- 137982452: cullin 4 [K10609]
- 137972045: DNA damage-binding protein 1 [K10610]
- 137982038: RING-box protein 2 [K10611]
- 137997099: cullin 5 [K10612]
- 137985618: ubiquitin-like 1-activating enzyme E1 A [K10684; EC 6.2.1.45]
- 137995470: ubiquitin-like 1-activating enzyme E1 B [K10685; EC 6.2.1.45]
- 137968421: NEDD8-activating enzyme E1 [K10686; EC 6.2.1.64]
- 137992480: ubiquitin-activating enzyme E1-like protein 2 [K10699; EC 6.2.1.45]
- 138003972: anaphase-promoting complex subunit 13 [K12456]
- 137984379: ubiquitin-conjugating enzyme E2 E2-like [K20217; EC 2.3.2.23]
- 137985087: ubiquitin-conjugating enzyme E2 E1-like [K20217; EC 2.3.2.23]
- 138000107: anaphase-promoting complex subunit 15 [K25228]
